Organism: Lolium perenne
Source: MapMan bin assignment (PLAZA 5.0)

Genes assigned to this bin (1):
- V3.Lp_chr3_0G1598

MapMan bin: Cell wall organisation > cutin and suberin > export > cuticular lipid exporter (PEC1)
Identifier: 21.9.4.3
Parent bin: Cell wall organisation > cutin and suberin > export
